MapMan bin: Protein modification > ADP-ribosylation > protein ADP-ribosyltransferase (PARP)
Species: Ceratophyllum demersum
Database: MapMan bin assignment (PLAZA 5.0)
Identifier: 18.5.1
Parent bin: Protein modification > ADP-ribosylation

Genes assigned to this bin (4):
- CDE02G4502
- CDE02G4747
- CDE09G1103
- CDE09G1192
